Organism: Zea mays
Source: MapMan bin assignment (PLAZA 5.0)

Genes assigned to this bin (2):
- LOC100193777 (uncharacterized LOC100193777)
- LOC100217081 (L-Aspartase-like family protein)

MapMan bin: Nucleotide metabolism > purines > ribonucleotide (RN) anabolism > adenylosuccinate lyase
Identifier: 6.1.1.8
Parent bin: Nucleotide metabolism > purines > ribonucleotide (RN) anabolism
